Phosphatidylinositol signaling pathway in Sula dactylatra

Class: Signal transduction. Proteins placed by automatic annotation (unreviewed entries).

Member. Genes: Inpp4a (SULDAC_R10626, A0A851AC83)
  1D-myo-inositol 1,3,4-trisphosphate + H2O = 1D-myo-inositol 1,3-bisphosphate + phosphate [RHEA:43392]
  1D-myo-inositol 3,4-bisphosphate + H2O = 1D-myo-inositol 3-phosphate + phosphate [RHEA:43388]
